Organism: Vulpes vulpes. Proteins placed by automatic annotation (unreviewed entries).

Member: cholesterol 7alpha-monooxygenase (EC 1.14.14.23). Genes: CYP7A1 (A0A3Q7U2B1)
  cholesterol + reduced [NADPH--hemoprotein reductase] + O2 = 7alpha-hydroxycholesterol + oxidized [NADPH--hemoprotein reductase] + H2O + H(+) [RHEA:21812]
Other members. Genes: CYP7A1 (A0A3Q7U2C2)

Pathway: bile acid biosynthesis (lipid metabolism) in Vulpes vulpes.
